One subsystem of Dekkera_bruxellensis (Yeast-Species-GEMs, models), a genome-scale metabolic model of Brettanomyces bruxellensis: 11 reactions and 9 genes.

1. acid phosphatase (secreted), EC 3.1.3.2
   FMN + H2O -> phosphate + riboflavin  (extracellular)
   Genes: A0A3F2XZH6_DEKBR or A0A3F2Y852_DEKBR
   KEGG R00548; MetaNetX MNXR95393

2. GTP cyclohydrolase II, EC 3.5.4.25
   GTP + 3 H2O -> 2,5-diamino-4-hydroxy-6-(5-phosphoribosylamino)pyrimidine + diphosphate + formate + 2 H+  (cytoplasm)
   Genes: A0A3F2XWG9_DEKBR
   KEGG R00425; MetaNetX MNXR100455

3. 2,5-diamino-6-ribosylamino-4(3H)-pyrimidinone 5'-phosphate reductase (NADPH), EC 1.1.1.302
   2,5-diamino-4-hydroxy-6-(5-phosphoribosylamino)pyrimidine + H+ + NADPH -> 2,5-diamino-6-(5-phosphono)ribitylamino-4(3H)-pyrimidinone + NADP(+)  (cytoplasm)
   Genes: A0A3F2YA29_DEKBR
   KEGG R09376; MetaNetX MNXR112804

4. 2,5-diamino-6-ribitylamino-4(3H)-pyrimidinone 5'-phosphate deaminase, EC 3.5.4.26, 5.4.99.28
   2,5-diamino-6-(5-phosphono)ribitylamino-4(3H)-pyrimidinone + H+ + H2O -> 5-amino-6-(5-phosphoribitylamino)uracil + ammonium  (cytoplasm)
   Genes: Dekkera_bruxellensis@Seq_2371
   MetaNetX MNXR112805

5. riboflavin kinase, EC 2.7.1.26
   ATP + riboflavin -> ADP + FMN + H+  (mitochondrion)
   Genes: A0A3F2Y9R8_DEKBR
   KEGG R00549; MetaNetX MNXR103429

6. thiamin diphosphatase, EC 3.1.3.2
   2 H2O + TDP -> H+ + 2 phosphate + thiamine  (extracellular)
   Genes: A0A3F2XZH6_DEKBR or A0A3F2Y852_DEKBR
   MetaNetX MNXR104817

7. thiamin phosphatase, EC 3.1.3.2
   H2O + TMP -> phosphate + thiamine  (extracellular)
   Genes: A0A3F2XZH6_DEKBR or A0A3F2Y852_DEKBR
   KEGG R02135; MetaNetX MNXR104823

8. FMN adenylyltransferase, EC 2.7.7.2
   ATP + FMN + H+ -> diphosphate + FAD  (cytoplasm)
   Genes: A0A3F2XZF7_DEKBR
   KEGG R00161; MetaNetX MNXR95501

9. riboflavin kinase, EC 2.7.1.26
   ATP + riboflavin -> ADP + FMN + H+  (cytoplasm)
   Genes: A0A3F2Y9R8_DEKBR
   KEGG R00549; MetaNetX MNXR103429

10. riboflavin synthase, EC 2.5.1.78
   2-hydroxy-3-oxobutyl phosphate + 5-amino-6-(D-ribitylamino)uracil -> 6,7-dimethyl-8-(1-D-ribityl)lumazine + 2 H2O + phosphate  (cytoplasm)
   Genes: A0A3F2XWQ3_DEKBR
   KEGG R04457; MetaNetX MNXR97501

11. riboflavin synthase, EC 2.5.1.9
   2 6,7-dimethyl-8-(1-D-ribityl)lumazine -> 5-amino-6-(D-ribitylamino)uracil + riboflavin  (cytoplasm)
   Genes: A0A3F2Y5K4_DEKBR
   KEGG R00066; MetaNetX MNXR103430

Genes: Dekkera_bruxellensis@Seq_2371, A0A3F2YA29_DEKBR, A0A3F2XZH6_DEKBR, A0A3F2Y852_DEKBR, A0A3F2XZF7_DEKBR, A0A3F2XWG9_DEKBR, A0A3F2Y9R8_DEKBR, A0A3F2XWQ3_DEKBR, A0A3F2Y5K4_DEKBR

Subsystem: Riboflavin metabolism